DNA damage response > base excision repair (BER) > bifunctional DNA glycosylase/lyase (ROS1)
Triticum dicoccoides, MapMan bin assignment (PLAZA 5.0)

Identifier: 14.5.4
Parent bin: DNA damage response > base excision repair (BER)

Genes assigned to this bin (4):
- LOC119281383 (protein ROS1C-like)
- LOC119301148 (protein ROS1A-like)
- LOC119308682 (protein ROS1A-like)
- LOC119349130 (protein ROS1C-like)
